Organism: Ananas comosus
Source: PlantRegMap
Method: promoter scan with the factor's binding motif, no further support

Genes with the motif in their promoter (514):
Aco000009, Aco000089, Aco000107, Aco000215, Aco000263, Aco000264, Aco000286, Aco000492, Aco000508, Aco000509, Aco000605, Aco000653, Aco000777, Aco000825, Aco000826, Aco000833, Aco000871, Aco000902, Aco000945, Aco000978, Aco001008, Aco001037, Aco001123, Aco001145, Aco001243,
Aco001316, Aco001322, Aco001329, Aco001331, Aco001334, Aco001350, Aco001414, Aco001529, Aco001619, Aco001668, Aco001793, Aco001828, Aco001830, Aco001861, Aco001872, Aco001885, Aco001887, Aco002075, Aco002120, Aco002220, Aco002314, Aco002315, Aco002344, Aco002395, Aco002429,
Aco002441, Aco002477, Aco002508, Aco002520, Aco002579, Aco002721, Aco002777, Aco002782, Aco002783, Aco002785, Aco002786, Aco002897, Aco002899, Aco002921, Aco002937, Aco003032, Aco003080, Aco003196, Aco003220, Aco003221, Aco003686, Aco003754, Aco003804, Aco003809, Aco003866,
Aco003987, Aco004005, Aco004019, Aco004166, Aco004296, Aco004302, Aco004569, Aco004614, Aco004663, Aco004682, Aco004773, Aco004861, Aco004891, Aco005217, Aco005350, Aco005465, Aco005498, Aco005554, Aco005562, Aco005572, Aco005596, Aco005606, Aco005738, Aco005780, Aco005829,
Aco005839, Aco005897, Aco005964, Aco006189, Aco006229, Aco006236, Aco006237, Aco006240, Aco006241, Aco006256, Aco006367, Aco006423, Aco006479, Aco006523, Aco006797, Aco006830, Aco006913, Aco006951, Aco006981, Aco006983, Aco007010, Aco007037, Aco007069, Aco007214, Aco007258,
Aco007380, Aco007545, Aco007546, Aco007622, Aco007625, Aco007668, Aco007669, Aco007678, Aco007756, Aco007758, Aco007869, Aco007888, Aco008010, Aco008017, Aco008094, Aco008139, Aco008141, Aco008200, Aco008225, Aco008252, Aco008349, Aco008371, Aco008381, Aco008404, Aco008613,
Aco008628, Aco008630, Aco009016, Aco009256, Aco009368, Aco009402, Aco009487, Aco009573, Aco009669, Aco009689, Aco009754, Aco009787, Aco009792, Aco009793, Aco009807, Aco009808, Aco009851, Aco009861, Aco009961, Aco009974, Aco009980, Aco010095, Aco010105, Aco010111, Aco010113,
Aco010183, Aco010242, Aco010281, Aco010282, Aco010356, Aco010411, Aco010419, Aco010500, Aco010503, Aco010653, Aco010683, Aco010722, Aco010773, Aco010775, Aco010838, Aco010911, Aco011030, Aco011173, Aco011202, Aco011210, Aco011217, Aco011252, Aco011394, Aco011501, Aco011575,
Aco011628, Aco011762, Aco011791, Aco011834, Aco011852, Aco011863, Aco011864, Aco011905, Aco012083, Aco012113, Aco012145, Aco012192, Aco012328, Aco012378, Aco012526, Aco012591, Aco012602, Aco012674, Aco012801, Aco012809, Aco012904, Aco013004, Aco013013, Aco013038, Aco013083,
Aco013102, Aco013108, Aco013157, Aco013180, Aco013190, Aco013302, Aco013356, Aco013394, Aco013442, Aco013458, Aco013605, Aco013619, Aco013665, Aco013690, Aco013711, Aco013724, Aco013822, Aco013838, Aco013905, Aco013978, Aco014012, Aco014102, Aco014169, Aco014197, Aco014220,
Aco014253, Aco014289, Aco014290, Aco014369, Aco014617, Aco014716, Aco014748, Aco014793, Aco014908, Aco014915, Aco014944, Aco014981, Aco014982, Aco015003, Aco015062, Aco015205, Aco015393, Aco015491, Aco015537, Aco015538, Aco015558, Aco015628, Aco015750, Aco015768, Aco015781,
Aco015876, Aco015923, Aco015979, Aco016190, Aco016274, Aco016336, Aco016360, Aco016494, Aco016620, Aco016622, Aco016672, Aco016714, Aco016737, Aco016749, Aco016785, Aco016874, Aco016961, Aco017007, Aco017029, Aco017134, Aco017135, Aco017138, Aco017405, Aco017419, Aco017431,
Aco017459, Aco017462, Aco017491, Aco017506, Aco017571, Aco017572, Aco017606, Aco017620, Aco017738, Aco017742, Aco017745, Aco017805, Aco017901, Aco018158, Aco018250, Aco018436, Aco018490, Aco018618, Aco018634, Aco018711, Aco018894, Aco018911, Aco018987, Aco019032, Aco019300,
Aco019369, Aco019371, Aco019372, Aco019397, Aco019435, Aco019473, Aco019483, Aco019554, Aco019564, Aco019686, Aco019834, Aco019861, Aco019862, Aco019953, Aco020017, Aco020021, Aco020050, Aco020067, Aco020075, Aco020178, Aco020179, Aco020290, Aco020323, Aco020348, Aco020362,
Aco020585, Aco020656, Aco020728, Aco020779, Aco020845, Aco020926, Aco021128, Aco021135, Aco021237, Aco021326, Aco021390, Aco021413, Aco021422, Aco021514, Aco021553, Aco021558, Aco021559, Aco021669, Aco021765, Aco021783, Aco022017, Aco022019, Aco022024, Aco022153, Aco022195,
Aco022454, Aco022506, Aco022507, Aco022516, Aco022534, Aco022563, Aco022701, Aco022738, Aco022954, Aco023058, Aco023096, Aco023110, Aco023111, Aco023130, Aco023211, Aco023260, Aco023264, Aco023329, Aco023338, Aco023360, Aco023364, Aco023398, Aco023474, Aco023493, Aco023680,
Aco023731, Aco023868, Aco024093, Aco024126, Aco024205, Aco024206, Aco024262, Aco024292, Aco024369, Aco024386, Aco024402, Aco024433, Aco024446, Aco024565, Aco024620, Aco024636, Aco024743, Aco024764, Aco024853, Aco024878, Aco024956, Aco025004, Aco025092, Aco025098, Aco025123,
Aco025137, Aco025157, Aco025199, Aco025207, Aco025213, Aco025302, Aco025308, Aco025356, Aco025392, Aco025422, Aco025467, Aco025554, Aco025562, Aco025631, Aco025720, Aco025723, Aco025806, Aco025810, Aco025882, Aco025910, Aco026101, Aco026104, Aco026210, Aco026225, Aco026247,
Aco026249, Aco026313, Aco026350, Aco026505, Aco026667, Aco026709, Aco026759, Aco027040, Aco027079, Aco027120, Aco027128, Aco027148, Aco027221, Aco027233, Aco027311, Aco027393, Aco027584, Aco027680, Aco028000, Aco028005, Aco028032, Aco028220, Aco028329, Aco028336, Aco028516,
Aco028787, Aco028897, Aco029025, Aco029116, Aco029190, Aco029197, Aco029429, Aco029542, Aco029611, Aco029683, Aco029732, Aco029925, Aco029962, Aco030001, Aco030002, Aco030323, Aco030411, Aco030499, Aco030511, Aco030537, Aco030583, Aco030588, Aco030668, Aco030721, Aco030740,
Aco030848, Aco030955, Aco031176, Aco031192, Aco031261, Aco031316, Aco031457, Aco031521, Aco031539, Aco031552, Aco031617, Aco031657, Aco031762, Aco031853

Regulon: Aco016696 targets
